Pathway: Fat digestion and absorption - Phyllostomus hastatus (greater spear-nosed bat)
KEGG pathway phas04975
Organism: Phyllostomus hastatus (greater spear-nosed bat) (Eukaryotes > Animals > Mammals > Chiroptera)
The steps and any description are KEGG's general ones. This genome's genes are matched to them by orthology.
Class: Organismal Systems > Digestive system

Interactions and regulation (reference wiring, genes placed by orthology)
  FABP2 binds Fatty acid.
  FABP1 binds Fatty acid.

Genes
  ACAT1 (123819489): acetyl-CoA acetyltransferase, mitochondrial [K00626; EC 2.3.1.9]
  ACAT2 (123821371): acetyl-CoA acetyltransferase, cytosolic [K00626; EC 2.3.1.9]
  123806278: group 10 secretory phospholipase A2-like [K01047; EC 3.1.1.4]
  PLA2G12A (123806862): group XIIA secretory phospholipase A2 [K01047; EC 3.1.1.4]
  PLA2G3 (123810931): group 3 secretory phospholipase A2 isoform X1 [K01047; EC 3.1.1.4]
  PLA2G12B (123821116): group XIIB secretory phospholipase A2-like protein isoform X1 [K01047; EC 3.1.1.4]
  PLA2G1B (123822352): phospholipase A2 [K01047; EC 3.1.1.4]
  123831548: phospholipase A2 group V-like [K01047; EC 3.1.1.4]
  PLA2G2D (123832005): group IID secretory phospholipase A2 [K01047; EC 3.1.1.4]
  PLA2G2A (123832016): phospholipase A2, membrane associated [K01047; EC 3.1.1.4]
  123832120: phospholipase A2 group V-like [K01047; EC 3.1.1.4]
  123832149: phospholipase A2 group V-like [K01047; EC 3.1.1.4]
  PLA2G2E (123832151): group IIE secretory phospholipase A2 [K01047; EC 3.1.1.4]
  PLA2G2F (123832250): group IIF secretory phospholipase A2 isoform X1 [K01047; EC 3.1.1.4]
  PLA2G2C (123832251): putative inactive group IIC secretory phospholipase A2 isoform X1 [K01047; EC 3.1.1.4]
  PLPP2 (123814123): phospholipid phosphatase 2 isoform X1 [K01080; EC 3.1.3.4, 3.1.3.113, 3.1.3.114, 3.1.3.115]
  PLPP1 (123819496): phospholipid phosphatase 1 isoform X1 [K01080; EC 3.1.3.4, 3.1.3.113, 3.1.3.114, 3.1.3.115]
  PLPP3 (123831213): phospholipid phosphatase 3 [K01080; EC 3.1.3.4, 3.1.3.113, 3.1.3.114, 3.1.3.115]
  ABCA1 (123819577): phospholipid-transporting ATPase ABCA1 isoform X1 [K05641]
  ABCG5 (123811915): ATP-binding cassette sub-family G member 5 [K05683]
  ABCG8 (123811914): ATP-binding cassette sub-family G member 8 [K05684]
  CD36 (123811382): platelet glycoprotein 4 [K06259]
  SLC27A4 (123823536): long-chain fatty acid transport protein 4 [K08745; EC 6.2.1.-]
  SLC27A1 (123828348): long-chain fatty acid transport protein 1 isoform X1 [K08745; EC 6.2.1.-]
  FABP1 (123811709): fatty acid-binding protein 1, liver [K08750]
  FABP2 (123813868): fatty acid-binding protein 2, intestinal [K08751]
  APOA1 (123818762): apolipoprotein A-I [K08757]
  APOA4 (123818684): apolipoprotein A-IV [K08760]
  DGAT1 (123832960): diacylglycerol O-acyltransferase 1 [K11155; EC 2.3.1.20, 2.3.1.75, 2.3.1.76]
  DGAT2 (123805549): diacylglycerol O-acyltransferase 2 isoform X1 [K11160; EC 2.3.1.20, 2.3.1.75]
  123823511: bile salt-stimulated lipase [K12298; EC 3.1.1.3, 3.1.1.13]
  123823512: bile salt-stimulated lipase [K12298; EC 3.1.1.3, 3.1.1.13]
  AGPAT1 (123810345): 1-acyl-sn-glycerol-3-phosphate acyltransferase alpha [K13509; EC 2.3.1.51]
  AGPAT2 (123823452): 1-acyl-sn-glycerol-3-phosphate acyltransferase beta isoform X1 [K13509; EC 2.3.1.51]
  SCARB1 (123822003): scavenger receptor class B member 1 isoform X1 [K13885]
  PNLIP (123828983): pancreatic triacylglycerol lipase [K14073; EC 3.1.1.3]
  PNLIPRP1 (123828911): inactive pancreatic lipase-related protein 1 [K14074; EC 3.1.1.3]
  123828980: pancreatic lipase-related protein 2 [K14075; EC 3.1.1.3]
  GOT2 (123805961): aspartate aminotransferase, mitochondrial [K14455; EC 2.6.1.1]
  MOGAT3 (123806399): 2-acylglycerol O-acyltransferase 3 [K14456; EC 2.3.1.20, 2.3.1.22]
  MOGAT2 (123805488): 2-acylglycerol O-acyltransferase 2 [K14457; EC 2.3.1.22]
  123806398: 2-acylglycerol O-acyltransferase 2 [K14457; EC 2.3.1.22]
  CLPS (123821748): colipase [K14460]
  NPC1L1 (123811557): NPC1-like intracellular cholesterol transporter 1 [K14461]
  APOB (123822410): apolipoprotein B [K14462]
  MTTP (123806823): microsomal triglyceride transfer protein large subunit [K14463]
